# Galactose metabolism - Xanthomonas sontii
KEGG pathway xso00052
Organism: Xanthomonas sontii (Prokaryotes > Bacteria > other Gammaproteobacteria > Xanthomonas)
The steps and any description are KEGG's general ones. This genome's genes are matched to them by orthology.
Only part of this genome's gene assignments is listed here.
Class: Metabolism > Carbohydrate metabolism

[Galactose degradation, Leloir pathway, galactose => alpha-D-glucose-1P (module M00632, partly present)]
1) D-Galactose <=> alpha-D-Galactose (R10619, EC 5.1.3.3). Catalysed by aldose 1-epimerase: RAB70_18575.
2) alpha-D-Galactose => alpha-D-Galactose 1-phosphate. Reaction R01092.
3) alpha-D-Galactose 1-phosphate + UDP-glucose <=> UDP-alpha-D-galactose + D-Glucose 1-phosphate. Reaction R00955.
4) UDP-alpha-D-galactose <=> UDP-glucose. UDP-glucose <=> UDP-alpha-D-galactose (R00291, EC 5.1.3.2). Catalysed by UDP-glucose 4-epimerase: galE (RAB70_00215).

[Further reactions]
  D-Galactonate => 2-Dehydro-3-deoxy-D-galactonate. D-Galactonate <=> 2-Dehydro-3-deoxy-D-galactonate + H2O (R03033, EC 4.2.1.6). Catalysed by galactonate dehydratase: dgoD (RAB70_14905).
  D-Tagatose 6-phosphate <=> D-Tagatose 1,6-bisphosphate. D-Tagatose 6-phosphate + ATP <=> D-Tagatose 1,6-bisphosphate + ADP (R03236, EC 2.7.1.11). Catalysed by ATP-dependent phosphofructokinase / diphosphate-dependent phosphofructokinase: RAB70_08205.
  Lactose => alpha-D-Glucose + D-Galactose. Lactose + H2O <=> alpha-D-Glucose + D-Galactose (R01678, EC 3.2.1.23). Catalysed by beta-galactosidase: galA (RAB70_18485).
  Galactan => D-Galactose. Galactan + H2O <=> D-Galactose + Galactan (R01105, EC 3.2.1.23). Catalysed by beta-galactosidase: galA; beta-galactosidase: RAB70_09785.
  Sucrose => D-Glucose + D-Fructose. Sucrose + H2O <=> D-Fructose + D-Glucose (R00801, EC 3.2.1.20). Catalysed by alpha-glucosidase: RAB70_11550.
  D-Glucose 1-phosphate <=> UDP-glucose. UTP + D-Glucose 1-phosphate <=> Diphosphate + UDP-glucose (R00289, EC 2.7.7.9). Catalysed by UTP--glucose-1-phosphate uridylyltransferase: galU (RAB70_13040).

[Modules complete in this genome]
  Galactonate degradation, De Ley-Doudoroff pathway, galactonate => glycerate-3P (M00552)
